A KEGG organism pathway
Organism: Ornithinimicrobium avium (Prokaryotes > Bacteria > Actinomycetota > Ornithinimicrobium)
Projected from a reference pathway through KEGG orthologs, so not all of it need apply to this organism.
Only part of this genome's gene assignments is listed here.

Genes
ptsP (DV701_01245): phosphoenolpyruvate--protein phosphotransferase [K23993; EC 2.7.3.9, 2.7.1.202]

This pathway is Phosphotransferase system (PTS) - Ornithinimicrobium avium.
KEGG pathway orn02060
Class: Environmental Information Processing > Membrane transport
